Phylloquinone biosynthesis in Phaseolus vulgaris

Organism: Phaseolus vulgaris. PlantSEED functional roles with their genes and reactions; genes were assigned by protein similarity to curated Arabidopsis enzymes.

Isochorismate synthase (EC 5.4.4.2)
  genes: Phvul.010G011700.1
  Chorismate <=> Isochorismate
2-succinyl-5-enolpyruvyl-6-hydroxy-3-cyclohexene-1-carboxylic-acid synthase (EC 2.2.1.9)
  genes: Phvul.005G022900.1
  2-Oxoglutarate + H+ + Isochorismate <=> CO2 + 2-Succinyl-5-enolpyruvyl-6-hydroxy-3-cyclohexene-1-carboxylate
2-succinyl-6-hydroxy-2,4-cyclohexadiene-1-carboxylate synthase (EC 4.2.99.20)
  genes: Phvul.005G022900.1
  2-Succinyl-5-enolpyruvyl-6-hydroxy-3-cyclohexene-1-carboxylate => Pyruvate + SHCHC
O-succinylbenzoate synthase (EC 4.2.1.113)
  genes: Phvul.005G022900.1
  SHCHC => H2O + Succinylbenzoate
O-succinylbenzoic acid--CoA ligase (EC 6.2.1.26)
  genes: Phvul.006G128100.1
  ATP + CoA + Succinylbenzoate <=> ADP + Phosphate + Succinylbenzoyl-CoA
Naphthoate synthase (EC 4.1.3.36)
  genes: Phvul.003G061500.1
  H+ + Succinylbenzoyl-CoA => H2O + 1,4-Dihydroxy-2-naphthoyl-CoA
1,4-dihydroxy-2-naphthoyl-CoA hydrolase (EC 3.1.2.28), plant type
  genes: Phvul.008G037400.1, Phvul.009G221000.1
  H2O + 1,4-Dihydroxy-2-naphthoyl-CoA => CoA + H+ + 1-4-Dihydroxy-2-naphthoate
1,4-dihydroxy-2-naphthoate polyprenyltransferase (EC 2.5.1.74)
  genes: Phvul.009G192700.1
  H+ + 1-4-Dihydroxy-2-naphthoate + Phytyl diphosphate => CO2 + PPi + 3-phytyl-1,4-naphtoquinol
2-heptaprenyl-1,4-naphthoquinone methyltransferase MenG of phylloquinone biosynthesis (EC 2.1.1.-)
  genes: Phvul.002G063800.1, Phvul.002G064000.1
  S-Adenosyl-L-methionine + 3-phytyl-1,4-naphtoquinol <=> S-Adenosyl-homocysteine + H+ + Phytonadiol
Geranylgeranyl pyrophosphate synthetase (EC 2.5.1.29)
  genes: Phvul.001G139700.1, Phvul.002G026400.1, Phvul.003G251500.1, Phvul.002G181400.1
  Isopentenyldiphosphate + Farnesyldiphosphate => PPi + Geranylgeranyl diphosphate
Geranylgeranyl diphosphate reductase (EC 1.3.1.83)
  genes: Phvul.003G189600.1, Phvul.008G208000.1
  NADPH + H+ + Tetrahydrogeranylgeranyl diphosphate => NADP + Phytyl diphosphate
  NADPH + H+ + Dihydrogeranylgeranyl diphosphate => NADP + Tetrahydrogeranylgeranyl diphosphate
  NADPH + H+ + Geranylgeranyl diphosphate => NADP + Dihydrogeranylgeranyl diphosphate
  NADPH + H+ + GG-chl a <=> NADP + dihydroGG-chl a
  NADPH + 2 H+ + tetrahydroGG-chl a <=> NADP + Chlorophyll a
  NADPH + H+ + dihydroGG-chl a <=> NADP + tetrahydroGG-chl a

Class: Cofactors

MetaCyc pathways covered: phylloquinol biosynthesis; phytyl diphosphate biosynthesis